MapMan bin: Protein biosynthesis > mRNA quality control > Exon Junction complex (EJC) > peripheral components > component RNPS1
Species: Zea mays
Database: MapMan bin assignment (PLAZA 5.0)
Identifier: 17.3.1.2.1
Parent bin: Protein biosynthesis > mRNA quality control > Exon Junction complex (EJC) > peripheral components

Genes assigned to this bin (2):
- LOC103636269 (uncharacterized LOC103636269)
- LOC103650711 (uncharacterized LOC103650711)
